One subsystem of EMBL GEMs Desulfotomaculum hydrothermale Lam5 DSM 18033, a genome-scale metabolic model of Desulfotomaculum hydrothermale Lam5 DSM 18033: 3 reactions and 3 genes.
The model file names no subsystems; reactions are grouped by the subsystem or pathway that their identifiers have in BiGG, VMH, KEGG or MetaCyc, so a group may be only a fragment of its pathway.

- D-Fructose 1-phosphate <=> Dihydroxyacetone phosphate + D-Glyceraldehyde in the cytosol. D Fructose 1 phosphate D glyceraldehyde 3 phosphate lyase (EC 4.1.2.13), encoded by WP_008411811.1.
- GTP + H+ + D-Mannose 1-phosphate => GDP-D-mannose + Diphosphate in the cytosol. Mannose 1 phosphate guanylyltransferase (EC 2.7.7.13), encoded by WP_008413192.1.
- NAD+ + D-Sorbitol => D-Fructose + H+ + NADH in the cytosol. D sorbitol dehydrogenase  D fructose producing (EC 1.1.1.15), encoded by WP_008412466.1.

Subsystem: Fructose and mannose metabolism